A KEGG organism pathway
Organism: Peromyscus leucopus (white-footed mouse) (Eukaryotes > Animals > Mammals > Rodents)
The steps and any description are KEGG's general ones. This genome's genes are matched to them by orthology.

Interactions and regulation (reference wiring, genes placed by orthology)
Cd80/Cd86 activates Cd28.
Cd40lg activates Cd40.

Genes
114683786: granzyme B [K01353; EC 3.4.21.79]
114683802: granzyme B [K01353; EC 3.4.21.79]
114683803: granzyme B [K01353; EC 3.4.21.79]
114683804: granzyme B [K01353; EC 3.4.21.79]
114689300: granzyme B [K01353; EC 3.4.21.79]
114689301: granzyme B [K01353; EC 3.4.21.79]
114692456: granzyme B [K01353; EC 3.4.21.79]
114708739: granzyme B [K01353; EC 3.4.21.79]
114708759: granzyme B [K01353; EC 3.4.21.79]
114708762: granzyme B [K01353; EC 3.4.21.79]
114708763: granzyme B [K01353; EC 3.4.21.79]
Tnf (114705817): tumor necrosis factor [K03156]
Cd40 (114692638): tumor necrosis factor receptor superfamily member 5 isoform X1 [K03160]
Cd40lg (114707230): CD40 ligand [K03161]
Faslg (114689971): tumor necrosis factor ligand superfamily member 6 isoform X1 [K04389]
Ifng (114693330): interferon gamma [K04687]
Il12a (114691738): interleukin-12 subunit alpha [K05406]
Cd80 (114701488): T-lymphocyte activation antigen CD80 [K05412]
Cd86 (114687676): T-lymphocyte activation antigen CD86 isoform X1 [K05413]
Il12b (114689882): interleukin-12 subunit beta [K05425]
Il2 (114707177): interleukin-2 [K05429]
Il4 (114681924): interleukin-4 [K05430]
Il10 (114698039): interleukin-10 [K05443]
Cd28 (114682485): T-cell-specific surface glycoprotein CD28 [K06470]
114682640: class I histocompatibility antigen, Gogo-A*0501 alpha chain-like [K06751]
114682644: H-2 class I histocompatibility antigen, Q10 alpha chain-like [K06751]
114682645: H-2 class I histocompatibility antigen, Q10 alpha chain-like isoform X1 [K06751]
114682649: HLA class I histocompatibility antigen, alpha chain F-like isoform X3 [K06751]
114682653: class I histocompatibility antigen, Gogo-B*0103 alpha chain-like [K06751]
114682654: HLA class I histocompatibility antigen, alpha chain F-like [K06751]
114682655: HLA class I histocompatibility antigen, alpha chain G [K06751]
114682656: popy Class I histocompatibility antigen, A-1 alpha chain-like isoform X1 [K06751]
114682666: class I histocompatibility antigen, Non-RT1.A alpha-1 chain-like isoform X1 [K06751]
114682671: class I histocompatibility antigen, Gogo-A*0201 alpha chain-like [K06751]
114682672: patr class I histocompatibility antigen, CH28 alpha chain-like [K06751]
114682673: H-2 class I histocompatibility antigen, Q10 alpha chain-like [K06751]
114682677: class I histocompatibility antigen, Non-RT1.A alpha-1 chain-like [K06751]
114682685: patr class I histocompatibility antigen, A-126 alpha chain isoform X1 [K06751]
114682688: saoe class I histocompatibility antigen, A alpha chain-like [K06751]
114686366: H-2 class I histocompatibility antigen, Q10 alpha chain-like isoform X10 [K06751]
114687018: H-2 class I histocompatibility antigen, Q10 alpha chain-like isoform X1 [K06751]
114687019: H-2 class I histocompatibility antigen, D-37 alpha chain-like [K06751]
114687020: H-2 class I histocompatibility antigen, Q10 alpha chain-like isoform X1 [K06751]
114687933: H-2 class I histocompatibility antigen, Q10 alpha chain-like isoform X1 [K06751]
114687935: RT1 class I histocompatibility antigen, AA alpha chain-like isoform X1 [K06751]
114688482: H-2 class I histocompatibility antigen, Q10 alpha chain-like [K06751]
114688490: class I histocompatibility antigen, Gogo-OKO alpha chain-like [K06751]
114688492: patr class I histocompatibility antigen, A-126 alpha chain-like [K06751]
114688790: H-2 class I histocompatibility antigen, Q10 alpha chain-like isoform X1 [K06751]
114688816: LOW QUALITY PROTEIN: H-2 class I histocompatibility antigen, K-B alpha chain-like [K06751]
114688817: H-2 class I histocompatibility antigen, alpha chain-like isoform X1 [K06751]
114705846: RT1 class I histocompatibility antigen, AA alpha chain-like isoform X1 [K06751]
114686347: HLA class II histocompatibility antigen, DP alpha 1 chain isoform X1 [K06752]
114686357: HLA class II histocompatibility antigen, DP beta 1 chain isoform X1 [K06752]
114686361: HLA class II histocompatibility antigen, DO alpha chain isoform X1 [K06752]
114686362: class II histocompatibility antigen, M beta 1 chain [K06752]
114686363: class II histocompatibility antigen, M alpha chain isoform X1 [K06752]
114689124: rano class II histocompatibility antigen, A beta chain [K06752]
114689125: HLA class II histocompatibility antigen, DO beta chain isoform X1 [K06752]
114705818: H-2 class II histocompatibility antigen, I-E beta chain isoform X1 [K06752]
114705822: H-2 class II histocompatibility antigen, A-K alpha chain [K06752]
114705823: H-2 class II histocompatibility antigen, A-F alpha chain [K06752]
114705840: H-2 class II histocompatibility antigen, I-E beta chain [K06752]
114705842: H-2 class II histocompatibility antigen, E-D beta chain-like [K06752]
114705843: H-2 class II histocompatibility antigen, A beta chain [K06752]
114705896: H-2 class II histocompatibility antigen, E-K alpha chain [K06752]
Prf1 (114704726): perforin-1 [K07818]

This pathway is Allograft rejection - Peromyscus leucopus (white-footed mouse).
KEGG pathway pleu05330
Class: Human Diseases > Immune disease
